One subsystem of AGORA2 Campylobacter lari RM2100, a genome-scale metabolic model of Campylobacter lari RM2100, version 2.01: 3 reactions and 5 genes.

reaction | equation | compartment | EC | gene rule | PMID
Acetyl Coenzyme A Carboxylase | Acetyl-CoA + ATP + Bicarbonate → ADP + H+ + Malonyl-CoA + phosphate | cytosol | 6.4.1.2 | 306263.1.peg.1224 | -
Malonyl Coenzyme A-Acp Transacylase | acyl carrier protein + Malonyl-CoA ⇌ CoA + Malonyl-[acyl-carrier protein] | cytosol | 2.3.1.85 | 306263.1.peg.1224 | -
Acetyl Coenzyme A Acp Transacylase | acyl carrier protein + Acetyl-CoA ⇌ Acetyl-ACP + CoA | cytosol | 2.3.1.38 | (g.726.peg.655 or g.726.peg.228 or g.726.peg.512) and g.726.peg.803 | -

Genes: 306263.1.peg.1224, g.726.peg.655, g.726.peg.228, g.726.peg.512, g.726.peg.803

Subsystem: Fatty acid oxidation